Acetyl-CoA biosynthesis in Anoxybacter fermentans

Class: Metabolic intermediate biosynthesis. Proteins placed by automatic annotation (unreviewed entries).

Sub-pathway: acetyl-CoA from acetate
Step 1 of 2: acetate kinase (EC 2.7.2.1). Genes: ackA (BBF96_04640, A0A3S9SWS1)
  acetate + ATP = acetyl phosphate + ADP [RHEA:11352]
